L-cysteine biosynthesis in Sphingorhabdus contaminans

Class: Amino-acid biosynthesis. Proteins placed by automatic annotation (unreviewed entries).

Sub-pathway: L-cysteine from L-serine
Step 2 of 2: cysteine synthase (EC 2.5.1.47). Genes: cysK (FOM92_04980, A0A553WJ85)
  O-acetyl-L-serine + hydrogen sulfide = L-cysteine + acetate [RHEA:14829]
